Organism: Miscanthus sinensis
Source: MapMan bin assignment (PLAZA 5.0)

Sensor (2):
Misin06G225900 Misin05G210100

Signal transduction factor (8):
Misin03G287800, Misin04G311900, MisinT135000, Misin17G166700, Misin08G010300, Misin16G156000, Misin07G012800, Misin07G180300

Regulator (7):
Misin01G339200, Misin02G296300, Misin02G331500, Misin03G345100, Misin04G366500, Misin06G198300, Misin10G154500

Regulator (2):
Misin12G051900, Misin11G043400

BHLH-Ib-class regulator (2):
Misin06G398900 Misin05G412000

BHLH-IVa-class regulator (15):
Misin01G097500, Misin01G128800, Misin01G129400, Misin01G425300, Misin02G085200, Misin02G126700, Misin02G126800, Misin02G421100, Misin08G247000, Misin11G086900, Misin12G089700, Misin14G153200, Misin15G195300, Misin16G050400, MisinT443600

MapMan bin: Nutrient uptake > metal homeostasis > iron > regulation
Identifier: 25.4.2.1
Parent bin: Nutrient uptake > metal homeostasis > iron
Child terms with annotated genes: Nutrient uptake > metal homeostasis > iron > regulation > iron-binding sensor (HRZ/BRUTUS) (2); Nutrient uptake > metal homeostasis > iron > regulation > signal transduction factor (PRI1) (8); Nutrient uptake > metal homeostasis > iron > regulation > iron homeostasis regulator (POPEYE) (7); Nutrient uptake > metal homeostasis > iron > regulation > iron uptake regulator (FIT) (2); Nutrient uptake > metal homeostasis > iron > regulation > bHLH-Ib-class iron/copper homeostasis regulator (2); Nutrient uptake > metal homeostasis > iron > regulation > bHLH-IVa-class iron homeostasis regulator (15)
